A KEGG organism pathway
Organism: Acinetobacter faecalis ANC 7201
Genes are placed on KEGG's reference pathway by orthology. The organism may not use every step.
Only part of this genome's gene assignments is listed here.

## Reactions
- Pyruvate + Thiamin diphosphate => 2-(alpha-Hydroxyethyl)thiamine diphosphate. Pyruvate + Thiamin diphosphate <=> 2-(alpha-Hydroxyethyl)thiamine diphosphate + CO2 (R00014, EC 1.2.4.1). Catalysed by pyruvate dehydrogenase E1 component: aceE (P3S51_12375).
- 2-(alpha-Hydroxyethyl)thiamine diphosphate + Enzyme N6-(lipoyl)lysine <=> [Dihydrolipoyllysine-residue acetyltransferase] S-acetyldihydrolipoyllysine + Thiamin diphosphate (R03270, EC 1.2.4.1). Catalysed by pyruvate dehydrogenase E1 component: aceE.
- Enzyme N6-(dihydrolipoyl)lysine <=> Enzyme N6-(lipoyl)lysine. Enzyme N6-(dihydrolipoyl)lysine + NAD+ <=> Enzyme N6-(lipoyl)lysine + NADH + H+ (R07618, EC 1.8.1.4). Catalysed by dihydrolipoyl dehydrogenase: lpdA (P3S51_03560).
- Phosphoenolpyruvate => Oxaloacetate. Orthophosphate + Oxaloacetate <=> H2O + Phosphoenolpyruvate + CO2 (R00345, EC 4.1.1.31). Catalysed by phosphoenolpyruvate carboxylase: ppc (P3S51_00155).
- Acetate <=> Acetyl adenylate. ATP + Acetate <=> Diphosphate + Acetyl adenylate (R00316, EC 6.2.1.1). Catalysed by acetyl-CoA synthetase: acs (P3S51_12295).
- Acetyl adenylate <=> Acetyl-CoA. Acetyl adenylate + CoA <=> AMP + Acetyl-CoA (R00236, EC 6.2.1.1). Catalysed by acetyl-CoA synthetase: acs.
- Acetyl-CoA => Malonyl-CoA. ATP + Acetyl-CoA + HCO3- <=> ADP + Orthophosphate + Malonyl-CoA (R00742, EC 6.4.1.2). Catalysed by acetyl-CoA carboxylase, biotin carboxylase subunit: accC (P3S51_07120); acetyl-CoA carboxylase carboxyl transferase subunit beta: accD (P3S51_02665).
- (S)-Malate <=> Fumarate. (S)-Malate <=> Fumarate + H2O (R01082, EC 4.2.1.2). Catalysed by fumarate hydratase, class II: fumC (P3S51_06370).
- Ethanol <=> Acetaldehyde. Ethanol + NAD+ <=> Acetaldehyde + NADH + H+ (R00754, EC 1.1.1.1). Catalysed by alcohol dehydrogenase: P3S51_06750.

The pathway described above: Pyruvate metabolism - Acinetobacter faecalis ANC 7201
KEGG pathway afal00620
Class: Metabolism > Carbohydrate metabolism
